Pathway: Bacterial secretion system - Rhizobium favelukesii
KEGG pathway rhl03070
Organism: Rhizobium favelukesii (Prokaryotes > Bacteria > Alphaproteobacteria > Rhizobium)
Genes are placed on KEGG's reference pathway by orthology. The organism may not use every step.
Class: Environmental Information Processing > Membrane transport

Genes
  LPU83_pLPU83d0266: type I secretion membrane fusion protein, HlyD family [K11003]
  cyaB (LPU83_pLPU83d0267): Cyclolysin secretion/processing ATP-binding protein CyaB [K11004]
  secD1 (LPU83_0765): Protein-export membrane protein secD [K12257]
  secD3 (LPU83_1884): Protein-export membrane protein [K12257]
  secE (LPU83_1563): putative preprotein translocase subunit secE [K03073]
  secG (LPU83_2413): Obscurin [K03075]
  secY (LPU83_1598): Preprotein translocase subunit [K03076]
  yajC (LPU83_1883): Immunogenic membrane protein yajC [K03210]
  LPU83_0522: inner membrane protein translocase component YidC [K03217]
  secA (LPU83_3789): Protein translocase subunit secA [K03070; EC 7.4.2.8]
  ftsY (LPU83_3980): cell division protein [K03110]
  secB (LPU83_0006): Protein-export protein secB [K03071]
  ffh (LPU83_3985): signal recognition particle GTP-binding protein [K03106; EC 3.6.5.4]
  tatA (LPU83_1875): Sec-independent protein translocase protein tatA/E homolog [K03116]
  tatB (LPU83_1876): Sec-independent protein translocase protein tatB homolog [K03117]
  tatC (LPU83_1877): Sec-independent protein translocase protein tatC [K03118]
  LPU83_pLPU83d0894: putative secreted protein [K03197]
  LPU83_pLPU83d0893: putative membrane protein [K03198]
  LPU83_pLPU83d0886: type IV secretory pathway, VirB9 component [K03204]
  LPU83_pLPU83d0888: type IV secretory pathway, VirB6 component [K03201]
  LPU83_pLPU83d0887: type IV secretory pathway, component VirB8 [K03203]
  LPU83_pLPU83d0885: type IV secretory pathway, VirB10 component [K03195]
  LPU83_pLPU83d0892: type IV secretion/conjugal transfer ATPase, VirB4 family [K03199; EC 7.4.2.8]
  LPU83_pLPU83d0884: P-type DNA transfer ATPase VirB11 [K03196; EC 7.4.2.8]
  traG (LPU83_pLPU83a0138): conjugal transfer coupling protein TraG [K03205; EC 7.4.2.8]
  virD4 (LPU83_pLPU83d0883): component of type IV secretion system [K03205; EC 7.4.2.8]
